Phenylalanine metabolism - Thermomonas sp. HDW16
KEGG pathway theh00360
Organism: Thermomonas sp. HDW16 (Prokaryotes > Bacteria > other Gammaproteobacteria > Thermomonas)
The steps and any description are KEGG's general ones. This genome's genes are matched to them by orthology.
Class: Metabolism > Amino acid metabolism

Reactions:
  trans-Cinnamate => cis-3-(3-Carboxyethenyl)-3,5-cyclohexadiene-1,2-diol. trans-Cinnamate + Oxygen + NADH + H+ <=> cis-3-(3-Carboxyethenyl)-3,5-cyclohexadiene-1,2-diol + NAD+ (R06783, EC 1.14.12.19). Catalysed by 3-phenylpropionate/trans-cinnamate dioxygenase ferredoxin component: G7079_04515.
  2-Hydroxy-2,4-pentadienoate => 4-Hydroxy-2-oxopentanoate. 2-Hydroxy-2,4-pentadienoate + H2O <=> 4-Hydroxy-2-oxopentanoate (R02601, EC 4.2.1.80). Catalysed by 2-keto-4-pentenoate hydratase: G7079_00440.
  Phenylpropanoate => cis-3-(Carboxy-ethyl)-3,5-cyclo-hexadiene-1,2-diol. Phenylpropanoate + Oxygen + NADH + H+ <=> cis-3-(Carboxy-ethyl)-3,5-cyclo-hexadiene-1,2-diol + NAD+ (R06782, EC 1.14.12.19). Catalysed by 3-phenylpropionate/trans-cinnamate dioxygenase ferredoxin component: G7079_04515.
  Phenylpyruvate <=> L-Phenylalanine. L-Phenylalanine + 2-Oxoglutarate <=> Phenylpyruvate + L-Glutamate (R00694, EC 2.6.1.1, 2.6.1.9). Catalysed by aspartate aminotransferase: G7079_11115; histidinol-phosphate aminotransferase: G7079_09445, G7079_07275.
  D-Phenylalanine => Phenylpyruvate. D-Phenylalanine + H2O + Quinone <=> Phenylpyruvate + Ammonia + Hydroquinone (R01374, EC 1.4.5.1). Catalysed by D-amino-acid dehydrogenase: G7079_10625.
  Phenylpyruvate => 2-Hydroxyphenylacetate. Phenylpyruvate + Oxygen <=> 2-Hydroxyphenylacetate + CO2 (R01372, EC 1.13.11.27). Catalysed by 4-hydroxyphenylpyruvate dioxygenase: hppD (G7079_12865).
  2-Phenylacetamide => Phenylacetic acid. 2-Phenylacetamide + H2O <=> Phenylacetic acid + Ammonia (R02540, EC 3.5.1.4). Catalysed by amidase: G7079_11160.
  L-Phenylalanine => 2-Phenylacetamide. L-Phenylalanine + Oxygen <=> 2-Phenylacetamide + CO2 (R00698, EC 1.11.1.21). Catalysed by catalase-peroxidase: katG (G7079_06245).
  Phenethylamine <=> Phenylacetaldehyde. Phenethylamine + Oxygen + H2O <=> Phenylacetaldehyde + Ammonia + Hydrogen peroxide (R02613, EC 1.4.3.4). Catalysed by monoamine oxidase: G7079_03240.
  L-Phenylalanine => L-Tyrosine. Tetrahydrobiopterin + L-Phenylalanine + Oxygen <=> Dihydrobiopterin + L-Tyrosine + H2O (R01795, EC 1.14.16.1). Catalysed by phenylalanine-4-hydroxylase: G7079_01100.
